UMP biosynthesis via de novo pathway in Anopheles merus

Class: Pyrimidine metabolism. Proteins placed by automatic annotation (unreviewed entries).

Sub-pathway: (S)-dihydroorotate from bicarbonate
Step 2 of 3: aspartate carbamoyltransferase (EC 2.1.3.2). Genes: AMEM011493 (A0A182VA80)
  carbamoyl phosphate + L-aspartate = N-carbamoyl-L-aspartate + phosphate + H(+) [RHEA:20013]

Sub-pathway: orotate from (S)-dihydroorotate (quinone route)
Step 1 of 1: dihydroorotate dehydrogenase (quinone) (EC 1.3.5.2). Genes: AMEM011973 (A0A182VB65)
  (S)-dihydroorotate + a quinone = orotate + a quinol [RHEA:30187]

Not placed at a step:
Other members. Genes: AMEM004804 (A0A182UWE0)
